EMBL GEMs Cupriavidus necator N 1: Histidine metabolism
Organism: Cupriavidus necator N 1
16 reactions and 20 genes.
The model file names no subsystems; reactions are grouped by the subsystem or pathway that their identifiers have in BiGG, VMH, KEGG or MetaCyc, so a group may be only a fragment of its pathway.

1. Phosphoribosylpyrophosphate synthetase, EC 2.7.6.1
   ATP + Alpha-D-Ribose 5-phosphate <-> AMP + H+ + 5-Phospho-alpha-D-ribose 1-diphosphate  (cytosol)
   Genes: WP_010814374.1

2. ATP phosphoribosyltransferase, EC 2.4.2.17
   ATP + 5-Phospho-alpha-D-ribose 1-diphosphate -> Diphosphate + 1-(5-Phosphoribosyl)-ATP  (cytosol)
   Genes: WP_010812333.1

3. Phosphoribosyl-ATP pyrophosphatase, EC 3.6.1.31
   H2O + 1-(5-Phosphoribosyl)-ATP -> H+ + Diphosphate + 1-(5-Phosphoribosyl)-AMP  (cytosol)
   Genes: WP_013958199.1

4. Phosphoribosyl-AMP cyclohydrolase, EC 3.5.4.19
   H2O + 1-(5-Phosphoribosyl)-AMP -> 1-(5-Phosphoribosyl)-5-[(5-phosphoribosylamino)methylideneamino]imidazole-4-carboxamide  (cytosol)
   Genes: WP_013958200.1

5. 1-(5-phosphoribosyl)-5-[(5-phosphoribosylamino)methylideneamino)imidazole-4-carboxamide isomerase, EC 5.3.1.16
   1-(5-Phosphoribosyl)-5-[(5-phosphoribosylamino)methylideneamino]imidazole-4-carboxamide <-> 5-[(5-phospho-1-deoxyribulos-1-ylamino)methylideneamino]-1-(5-phosphoribosyl)imidazole-4-carboxamide  (cytosol)
   Genes: WP_010812327.1

6. Imidazole-glycerol-3-phosphate synthase, EC 4.1.3.-
   L-Glutamine + 5-[(5-phospho-1-deoxyribulos-1-ylamino)methylideneamino]-1-(5-phosphoribosyl)imidazole-4-carboxamide -> 5-Amino-1-(5-Phospho-D-ribosyl)imidazole-4-carboxamide + D-erythro-1-(Imidazol-4-yl)glycerol 3-phosphate + L-Glutamate + H+  (cytosol)
   Genes: WP_013958201.1 and WP_085959669.1

7. Imidazoleglycerol-phosphate dehydratase, EC 4.2.1.19
   D-erythro-1-(Imidazol-4-yl)glycerol 3-phosphate -> H2O + 3-(Imidazol-4-yl)-2-oxopropyl phosphate  (cytosol)
   Genes: WP_013958203.1

8. Histidinol-phosphate transaminase, EC 2.6.1.9
   L-Glutamate + 3-(Imidazol-4-yl)-2-oxopropyl phosphate -> 2-Oxoglutarate + L-Histidinol phosphate  (cytosol)
   Genes: WP_013958204.1

9. Histidinol-phosphatase, EC 3.1.3.15
   H2O + L-Histidinol phosphate -> L-Histidinol + Phosphate  (cytosol)
   Genes: WP_013955599.1

10. Histidinol dehydrogenase, EC 1.1.1.23
   H2O + L-Histidinol + 2 Nicotinamide adenine dinucleotide -> 3 H+ + L-Histidine + 2 Nicotinamide adenine dinucleotide - reduced  (cytosol)
   Genes: WP_013958205.1

11. Histidase r, EC 4.3.1.3
   L-Histidine -> Ammonium + Urocanate  (cytosol)
   Genes: WP_013957854.1

12. Urocanase, EC 4.2.1.49
   H2O + Urocanate -> 4-Imidazolone-5-propanoate  (cytosol)
   Genes: WP_013955739.1 or WP_013957853.1

13. Imidazolonepropionase, EC 3.5.2.7
   H2O + 4-Imidazolone-5-propanoate -> H+ + N-Formimidoyl-L-glutamate  (cytosol)
   Genes: WP_013951982.1 or WP_013957851.1

14. Formimidoylglutamase, EC 3.5.3.8
   H+ + H2O + N-Formimidoyl-L-glutamate -> L-Glutamate + Formamide  (cytosol)
   Genes: WP_013955140.1

15. FORGLUIH, EC 3.5.3.13
   2 H+ + H2O + N-Formimidoyl-L-glutamate -> Ammonia + N-Formyl-L-glutamate  (cytosol)
   Genes: WP_013957850.1

16. N-Formyl-L-glutamate amidohydrolase, EC 3.5.1.68
   H2O + N-Formyl-L-glutamate -> Formate + L-Glutamate + 2 H+  (cytosol)
   Genes: WP_013957849.1 or WP_013958396.1

Genes: WP_010812333.1, WP_013955140.1, WP_013957850.1, WP_013957854.1, WP_013958205.1, WP_013955599.1, WP_013958204.1, WP_013958201.1, WP_085959669.1, WP_013958203.1, WP_013951982.1, WP_013957851.1, WP_013957849.1, WP_013958396.1, WP_013958200.1, WP_013958199.1, WP_010812327.1, WP_010814374.1, WP_013955739.1, WP_013957853.1